A KEGG organism pathway
Organism: Aureibaculum algae (Prokaryotes > Bacteria > Bacteroidota > Aureibaculum)
Genes are placed on KEGG's reference pathway by orthology. The organism may not use every step.

## Reaction sequence 1 (genes listed for only part of it)
(1) L-Leucine <=> 4-Methyl-2-oxopentanoate. L-Leucine + 2-Oxoglutarate <=> 4-Methyl-2-oxopentanoate + L-Glutamate (R01090, EC 2.6.1.42). Catalysed by branched-chain amino acid aminotransferase: FF125_04805, FF125_09885, FF125_15760.
(2) 4-Methyl-2-oxopentanoate + Enzyme N6-(lipoyl)lysine => [Dihydrolipoyllysine-residue (2-methylpropanoyl)transferase] S-(3-methylbutanoyl)dihydrolipoyllysine. 4-Methyl-2-oxopentanoate + Thiamin diphosphate <=> 3-Methyl-1-hydroxybutyl-ThPP + CO2 (R07601, EC 1.2.4.4). Catalysed by 2-oxoisovalerate dehydrogenase E1 component: FF125_11440. Then: 3-Methyl-1-hydroxybutyl-ThPP + Enzyme N6-(lipoyl)lysine <=> [Dihydrolipoyllysine-residue (2-methylpropanoyl)transferase] S-(3-methylbutanoyl)dihydrolipoyllysine + Thiamin diphosphate (R07602, EC 1.2.4.4). Catalysed by 2-oxoisovalerate dehydrogenase E1 component: FF125_11440.
(3) [Dihydrolipoyllysine-residue (2-methylpropanoyl)transferase] S-(3-methylbutanoyl)dihydrolipoyllysine => 3-Methylbutanoyl-CoA + Enzyme N6-(dihydrolipoyl)lysine. Reaction R04097. No gene is listed for this step.
(4) Enzyme N6-(dihydrolipoyl)lysine => Enzyme N6-(lipoyl)lysine. Enzyme N6-(dihydrolipoyl)lysine + NAD+ <=> Enzyme N6-(lipoyl)lysine + NADH + H+ (R07618, EC 1.8.1.4). Catalysed by dihydrolipoyl dehydrogenase: lpdA (FF125_06080), lpdA (FF125_17795).
(5) From the product of step 3: 3-Methylbutanoyl-CoA => 3-Methylcrotonyl-CoA. 3-Methylbutanoyl-CoA + FAD <=> 3-Methylcrotonyl-CoA + FADH2 (R04095, EC 1.3.8.7). Catalysed by acyl-CoA dehydrogenase: FF125_11165.
(6) 3-Methylcrotonyl-CoA => 3-Methylglutaconyl-CoA. ATP + 3-Methylcrotonyl-CoA + HCO3- <=> ADP + Orthophosphate + 3-Methylglutaconyl-CoA (R04138, EC 6.4.1.4). Catalysed by 3-methylcrotonyl-CoA carboxylase beta subunit: FF125_10515.
(7) 3-Methylglutaconyl-CoA <=> (S)-3-Hydroxy-3-methylglutaryl-CoA. Reaction R02085. No gene is listed for this step.
(8) (S)-3-Hydroxy-3-methylglutaryl-CoA => Acetoacetate. (S)-3-Hydroxy-3-methylglutaryl-CoA <=> Acetyl-CoA + Acetoacetate (R01360, EC 4.1.3.4). Catalysed by hydroxymethylglutaryl-CoA lyase: FF125_05250.

## Reaction sequence 2
(1) Propanoyl-CoA => (S)-Methylmalonyl-CoA. ATP + Propanoyl-CoA + HCO3- <=> ADP + Orthophosphate + (S)-Methylmalonyl-CoA (R01859, EC 6.4.1.3). Catalysed by propionyl-CoA carboxylase beta subunit: FF125_05135.
(2) (S)-Methylmalonyl-CoA <=> (R)-Methylmalonyl-CoA. (R)-Methylmalonyl-CoA <=> (S)-Methylmalonyl-CoA (R02765, EC 5.1.99.1). Catalysed by methylmalonyl-CoA/ethylmalonyl-CoA epimerase: mce (FF125_16430), mce (FF125_19345).
(3) (R)-Methylmalonyl-CoA <=> Succinyl-CoA (R00833, EC 5.4.99.2). Catalysed by methylmalonyl-CoA mutase: FF125_16020, scpA (FF125_16395), FF125_16400.

## Further reactions
  3-Methyl-2-oxobutanoic acid + Thiamin diphosphate => 2-Methyl-1-hydroxypropyl-ThPP. 3-Methyl-2-oxobutanoic acid + Thiamin diphosphate <=> 2-Methyl-1-hydroxypropyl-ThPP + CO2 (R07599, EC 1.2.4.4). Catalysed by 2-oxoisovalerate dehydrogenase E1 component: FF125_11440.
  2-Methyl-1-hydroxypropyl-ThPP + Enzyme N6-(lipoyl)lysine <=> [Dihydrolipoyllysine-residue (2-methylpropanoyl)transferase] S-(2-methylpropanoyl)dihydrolipoyllysine + Thiamin diphosphate (R07600, EC 1.2.4.4). Catalysed by 2-oxoisovalerate dehydrogenase E1 component: FF125_11440.
  (S)-3-Methyl-2-oxopentanoic acid + Thiamin diphosphate => 2-Methyl-1-hydroxybutyl-ThPP. (S)-3-Methyl-2-oxopentanoic acid + Thiamin diphosphate <=> 2-Methyl-1-hydroxybutyl-ThPP + CO2 (R07603, EC 1.2.4.4). Catalysed by 2-oxoisovalerate dehydrogenase E1 component: FF125_11440.
  Enzyme N6-(lipoyl)lysine + 2-Methyl-1-hydroxybutyl-ThPP => [Dihydrolipoyllysine-residue (2-methylpropanoyl)transferase] S-(2-methylbutanoyl)dihydrolipoyllysine + Thiamin diphosphate. 2-Methyl-1-hydroxybutyl-ThPP + Enzyme N6-(lipoyl)lysine <=> [Dihydrolipoyllysine-residue (2-methylpropanoyl)transferase] S-(2-methylbutanoyl)dihydrolipoyllysine + Thiamin diphosphate (R07604, EC 1.2.4.4). Catalysed by 2-oxoisovalerate dehydrogenase E1 component: FF125_11440.
  (S)-2-Methylbutanoyl-CoA => 2-Methylbut-2-enoyl-CoA. (S)-2-Methylbutanoyl-CoA + Acceptor <=> 2-Methylbut-2-enoyl-CoA + Reduced acceptor (R03172, EC 1.3.8.7). Catalysed by acyl-CoA dehydrogenase: FF125_11165.
  2-Methylacetoacetyl-CoA => Propanoyl-CoA + Acetyl-CoA. Propanoyl-CoA + Acetyl-CoA <=> CoA + 2-Methylacetoacetyl-CoA (R00927, EC 2.3.1.16). Catalysed by acetyl-CoA acyltransferase: FF125_05335.
  Acetyl-CoA <=> Acetoacetyl-CoA. 2 Acetyl-CoA <=> CoA + Acetoacetyl-CoA (R00238, EC 2.3.1.16, 2.3.1.9). Catalysed by acetyl-CoA C-acetyltransferase: FF125_12310; acetyl-CoA acyltransferase: FF125_05335.
  2-Methylpropanoyl-CoA => 2-Methylprop-2-enoyl-CoA. 2-Methylpropanoyl-CoA + Acceptor <=> 2-Methylprop-2-enoyl-CoA + Reduced acceptor (R02661, EC 1.3.8.7). Catalysed by acyl-CoA dehydrogenase: FF125_11165.
  (S)-Methylmalonate semialdehyde => Methylmalonate. (S)-Methylmalonate semialdehyde + NAD+ + H2O <=> Methylmalonate + NADH + H+ (R03869, EC 1.2.1.3). Catalysed by aldehyde dehydrogenase (NAD+): FF125_13620.
  L-Valine <=> 3-Methyl-2-oxobutanoic acid. L-Valine + 2-Oxoglutarate <=> 3-Methyl-2-oxobutanoic acid + L-Glutamate (R01214, EC 2.6.1.42). Catalysed by branched-chain amino acid aminotransferase: FF125_04805, FF125_09885, FF125_15760.
  L-Isoleucine <=> (S)-3-Methyl-2-oxopentanoic acid. L-Isoleucine + 2-Oxoglutarate <=> (S)-3-Methyl-2-oxopentanoic acid + L-Glutamate (R02199, EC 2.6.1.42). Catalysed by branched-chain amino acid aminotransferase: FF125_04805, FF125_09885, FF125_15760.

## Compounds on the reference map, across all species
Acetyl-CoA; Thiamin diphosphate; Succinyl-CoA; Propanoyl-CoA; L-Leucine; 3-Methyl-2-oxobutanoic acid; Acetoacetate; L-Valine; 4-Methyl-2-oxopentanoate; Acetoacetyl-CoA; 2-Methyl-3-oxopropanoate; (S)-3-Hydroxy-3-methylglutaryl-CoA; L-Isoleucine; 2-Methylpropanoyl-CoA; (S)-3-Methyl-2-oxopentanoic acid; (S)-Methylmalonyl-CoA; (R)-3-Amino-2-methylpropanoate; (R)-Methylmalonyl-CoA; Methylmalonate; 3-Methylbutanoyl-CoA; 3-Methylcrotonyl-CoA; 3-Methylglutaconyl-CoA; L-3-Aminoisobutanoate; 2-Methylacetoacetyl-CoA; 2-Methylbut-2-enoyl-CoA; 2-Methylprop-2-enoyl-CoA; (2S,3S)-3-Hydroxy-2-methylbutanoyl-CoA; Branched chain fatty acid; 3-Hydroxyisovaleryl-CoA; (S)-3-Hydroxyisobutyryl-CoA; (S)-3-Hydroxyisobutyrate; (S)-Methylmalonate semialdehyde; Enzyme N6-(lipoyl)lysine; Enzyme N6-(dihydrolipoyl)lysine; 3-Methyl-1-hydroxybutyl-ThPP; [Dihydrolipoyllysine-residue (2-methylpropanoyl)transferase] S-(3-methylbutanoyl)dihydrolipoyllysine; 2-Methyl-1-hydroxypropyl-ThPP; [Dihydrolipoyllysine-residue (2-methylpropanoyl)transferase] S-(2-methylpropanoyl)dihydrolipoyllysine; 2-Methyl-1-hydroxybutyl-ThPP; [Dihydrolipoyllysine-residue (2-methylpropanoyl)transferase] S-(2-methylbutanoyl)dihydrolipoyllysine; (S)-2-Methylbutanoyl-CoA; 3-Hydroxyisovalerate

Name of this pathway: Valine, leucine and isoleucine degradation - Aureibaculum algae
KEGG pathway fbe00280
Class: Metabolism > Amino acid metabolism

## Related pathways
  Citrate cycle (TCA cycle); Pyrimidine metabolism; Valine, leucine and isoleucine biosynthesis; Propanoate metabolism; Terpenoid backbone biosynthesis
